Organism: Chondrus crispus
Source: MapMan bin assignment (Mercator4 X4, Ensembl Plants 39)

Genes assigned to this bin (1):
- CHC_T00007693001 (hypothetical protein)

MapMan bin: Protein translocation > endoplasmic reticulum > co-translational insertion system > SRP (signal recognition particle) complex > SRP72 component
Identifier: 23.3.1.1.2
Parent bin: Protein translocation > endoplasmic reticulum > co-translational insertion system > SRP (signal recognition particle) complex
